Secondary metabolism

Organism: Pinus taeda
Source: Plant Reactome R-PTA-2744344; GO: secondary metabolite biosynthetic process (GO:0044550)

Inferred computationally, by protein orthology, from the curated rice pathway; names of forms and residue numbers follow that pathway's proteins.

Part of: Metabolism and regulation
Sub-pathways:
- 13-LOX and 13-HPL pathway
- Anthocyanin biosynthesis (delphinidin 3-O-glucoside)
- Anthocyanin biosynthesis (pelargonidin 3-O-glucoside, cyanidin 3-O-glucoside)
- Capsidiol biosynthesis
- Carotenoid biosynthesis
- Coumarin biosynthesis (via 2-coumarate)
- Crocetin biosynthesis
- Divinyl ether biosynthesis II (13-LOX)
- Ent-kaurene biosynthesis
- Flavonoid biosynthesis
- Galactosylcyclitol biosynthesis
- Gentiodelphin biosynthesis
- Geranylgeranyldiphosphate biosynthesis II (plastidic)
- Hydroxycinnamic acid serotonin amides biosynthesis
- Kievitone biosynthesis
- Lactucaxanthin biosynthesis
- Leucodelphinidin biosynthesis
- Leucopelargonidin and leucocyanidin biosynthesis
- Linear furanocoumarin biosynthesis
- Maackiain biosynthesis
- Medicarpin biosynthesis
- Mevalonate pathway
- Momilactone biosynthesis
- Monoterpene biosynthesis
- Myo-inositol biosynthesis
- Oleoresin monoterpene volatiles biosynthesis
- Oleoresin sesquiterpene volatiles biosynthesis
- Oryzalexin A-F biosynthesis
- Oryzalexin S biosynthesis
- Oryzalide A biosynthesis
- Phaseic acid biosynthesis
- Phenylpropanoid biosynthesis, initial reactions
- Phenylpropanoid biosynthesis
- Phytic acid biosynthesis
- Phytyl-PP biosynthesis
- Pinobanksin biosynthesis
- Polyisoprenoid biosynthesis
- Resveratrol biosynthesis
- Salicylate biosynthesis
- Secologanin and strictosidine biosynthesis
- Sterol biosynthesis
- Suberin biosynthesis
- Tricin biosynthesis
- UDP-N-acetylgalactosamine biosynthesis
- Wighteone and luteone biosynthesis

Genes (sub-pathways included) (510): PITA_000000089-RA, PITA_000000098-RA, PITA_000000311-RA, PITA_000000378-RA, PITA_000000451-RA, PITA_000000510-RA, PITA_000000642-RA, PITA_000000834-RA, PITA_000000899-RA, PITA_000000975-RA, PITA_000001065-RA, PITA_000001582-RA, PITA_000001584-RA, PITA_000001634-RA, PITA_000001898-RA, PITA_000002172-RA, PITA_000002173-RA, PITA_000002193-RA, PITA_000002703-RA, PITA_000002709-RA, PITA_000002717-RA, PITA_000002810-RA, PITA_000002833-RA, PITA_000002834-RA, PITA_000002840-RA, PITA_000002843-RA, PITA_000002844-RA, PITA_000002845-RA, PITA_000002866-RA, PITA_000002873-RA, PITA_000002875-RA, PITA_000002876-RA, PITA_000002885-RA, PITA_000003113-RA, PITA_000003222-RA, PITA_000003339-RA, PITA_000003968-RA, PITA_000003971-RA, PITA_000003995-RA, PITA_000003997-RA, PITA_000004412-RA, PITA_000004418-RA, PITA_000004696-RA, PITA_000004697-RA, PITA_000004708-RA, PITA_000004755-RA, PITA_000004890-RA, PITA_000005002-RA, PITA_000005612-RA, PITA_000006071-RA, PITA_000006106-RA, PITA_000006367-RA, PITA_000006776-RA, PITA_000008129-RA, PITA_000008168-RA, PITA_000008169-RA, PITA_000008170-RA, PITA_000008172-RA, PITA_000008461-RA, PITA_000008882-RA, PITA_000009657-RA, PITA_000010136-RA, PITA_000010259-RA, PITA_000010262-RA, PITA_000010264-RA, PITA_000010409-RA, PITA_000010423-RA, PITA_000010567-RA, PITA_000010668-RA, PITA_000010742-RA, PITA_000011287-RA, PITA_000011290-RA, PITA_000011482-RA, PITA_000011684-RA, PITA_000011883-RA, PITA_000011975-RA, PITA_000011980-RA, PITA_000011981-RA, PITA_000012766-RA, PITA_000012869-RA, PITA_000012870-RA, PITA_000012874-RA, PITA_000013175-RA, PITA_000013181-RA, PITA_000013182-RA, PITA_000013254-RA, PITA_000013308-RA, PITA_000013763-RA, PITA_000014115-RA, PITA_000014608-RA, PITA_000014609-RA, PITA_000015395-RA, PITA_000015397-RA, PITA_000015565-RA, PITA_000016294-RA, PITA_000016695-RA, PITA_000016700-RA, PITA_000016722-RA, PITA_000016723-RA, PITA_000016726-RA, PITA_000016727-RA, PITA_000016733-RA, PITA_000016850-RA, PITA_000016872-RA, PITA_000016946-RA, PITA_000017029-RA, PITA_000017032-RA, PITA_000017254-RA, PITA_000017362-RA, PITA_000017477-RA, PITA_000017482-RA, PITA_000017483-RA, PITA_000017628-RA, PITA_000018189-RA, PITA_000018194-RA, PITA_000018711-RA, PITA_000018770-RA, PITA_000018771-RA, PITA_000018772-RA, PITA_000018981-RA, PITA_000019110-RA, PITA_000019339-RA, PITA_000019683-RA, PITA_000019684-RA, PITA_000019693-RA, PITA_000020024-RA, PITA_000020200-RA, PITA_000020311-RA, PITA_000020312-RA, PITA_000020636-RA, PITA_000020650-RA, PITA_000020917-RA, PITA_000020919-RA, PITA_000020920-RA, PITA_000021000-RA, PITA_000021017-RA, PITA_000021128-RA, PITA_000021271-RA, PITA_000021424-RA, PITA_000021926-RA, PITA_000022109-RA, PITA_000022236-RA, PITA_000022352-RA, PITA_000022353-RA, PITA_000022355-RA, PITA_000022356-RA, PITA_000022845-RA, PITA_000023087-RA, PITA_000023271-RA, PITA_000023272-RA, PITA_000023444-RA, PITA_000023806-RA, PITA_000023808-RA, PITA_000024089-RA, PITA_000024090-RA, PITA_000024091-RA, PITA_000024591-RA, PITA_000024784-RA, PITA_000025212-RA, PITA_000025817-RA, PITA_000026379-RA, PITA_000026693-RA, PITA_000027846-RA, PITA_000028065-RA, PITA_000028423-RA, PITA_000028633-RA, PITA_000028722-RA, PITA_000029414-RA, PITA_000029525-RA, PITA_000029527-RA, PITA_000029529-RA, PITA_000029572-RA, PITA_000029785-RA, PITA_000029881-RA, PITA_000030703-RA, PITA_000030719-RA, PITA_000030991-RA, PITA_000031188-RA, PITA_000031415-RA, PITA_000031487-RA, PITA_000031671-RA, PITA_000032119-RA, PITA_000032176-RA, PITA_000032491-RA, PITA_000032619-RA, PITA_000032652-RA, PITA_000032930-RA, PITA_000032967-RA, PITA_000033007-RA, PITA_000033455-RA, PITA_000033498-RA, PITA_000033586-RA, PITA_000033627-RA, PITA_000033896-RA, PITA_000034296-RA, PITA_000034362-RA, PITA_000034589-RA, PITA_000034703-RA, PITA_000034815-RA, PITA_000034865-RA, PITA_000034986-RA, PITA_000035452-RA, PITA_000035453-RA, PITA_000035695-RA, PITA_000035931-RA, PITA_000036151-RA, PITA_000036409-RA, PITA_000036410-RA, PITA_000036529-RA, PITA_000036758-RA, PITA_000036892-RA, PITA_000037248-RA, PITA_000037380-RA, PITA_000038326-RA, PITA_000038676-RA, PITA_000038706-RA, PITA_000038735-RA, PITA_000038868-RA, PITA_000039277-RA, PITA_000039601-RA, PITA_000039712-RA, PITA_000039901-RA, PITA_000039955-RA, PITA_000039997-RA, PITA_000040020-RA, PITA_000040098-RA, PITA_000040152-RA, PITA_000040187-RA, PITA_000040347-RA, PITA_000040361-RA, PITA_000040362-RA, PITA_000040458-RA, PITA_000040874-RA, PITA_000041078-RA, PITA_000041495-RA, PITA_000041496-RA, PITA_000041894-RA, PITA_000042245-RA, PITA_000042337-RA, PITA_000042784-RA, PITA_000043228-RA, PITA_000043229-RA, PITA_000043724-RA, PITA_000043726-RA, PITA_000044847-RA, PITA_000045014-RA, PITA_000045734-RA, PITA_000045872-RA, PITA_000045873-RA, PITA_000046083-RA, PITA_000046233-RA, PITA_000046538-RA, PITA_000046542-RA, PITA_000046556-RA, PITA_000046916-RA, PITA_000047036-RA, PITA_000047941-RA, PITA_000048213-RA, PITA_000048628-RA, PITA_000048700-RA, PITA_000049326-RA, PITA_000049750-RA, PITA_000049785-RA, PITA_000050055-RA, PITA_000050150-RA, PITA_000050151-RA, PITA_000050799-RA, PITA_000050800-RA, PITA_000051270-RA, PITA_000051298-RA, PITA_000051369-RA, PITA_000051406-RA, PITA_000051869-RA, PITA_000051959-RA, PITA_000052104-RA, PITA_000052181-RA, PITA_000052636-RA, PITA_000052637-RA, PITA_000052766-RA, PITA_000052928-RA, PITA_000053114-RA, PITA_000053256-RA, PITA_000053270-RA, PITA_000053351-RA, PITA_000053768-RA, PITA_000054027-RA, PITA_000054029-RA, PITA_000054034-RA, PITA_000054037-RA, PITA_000054477-RA, PITA_000054525-RA, PITA_000054694-RA, PITA_000054826-RA, PITA_000054963-RA, PITA_000055356-RA, PITA_000055429-RA, PITA_000055813-RA, PITA_000056390-RA, PITA_000056583-RA, PITA_000056610-RA, PITA_000057483-RA, PITA_000057642-RA, PITA_000057647-RA, PITA_000057860-RA, PITA_000057896-RA, PITA_000058402-RA, PITA_000058403-RA, PITA_000058570-RA, PITA_000059870-RA, PITA_000059893-RA, PITA_000060299-RA, PITA_000060338-RA, PITA_000060455-RA, PITA_000060600-RA, PITA_000060620-RA, PITA_000060842-RA, PITA_000061254-RA, PITA_000061487-RA, PITA_000061595-RA, PITA_000061894-RA, PITA_000062146-RA, PITA_000062314-RA, PITA_000062422-RA, PITA_000062588-RA, PITA_000062719-RA, PITA_000062884-RA, PITA_000063085-RA, PITA_000063325-RA, PITA_000063608-RA, PITA_000063702-RA, PITA_000063779-RA, PITA_000063794-RA, PITA_000064037-RA, PITA_000064284-RA, PITA_000064394-RA, PITA_000064663-RA, PITA_000064753-RA, PITA_000064929-RA, PITA_000064959-RA, PITA_000065194-RA, PITA_000065709-RA, PITA_000065844-RA, PITA_000065903-RA, PITA_000065941-RA, PITA_000066400-RA, PITA_000066485-RA, PITA_000066698-RA, PITA_000066723-RA, PITA_000067339-RA, PITA_000067705-RA, PITA_000067904-RA, PITA_000067957-RA, PITA_000068038-RA, PITA_000068281-RA, PITA_000068640-RA, PITA_000068690-RA, PITA_000068747-RA, PITA_000068819-RA, PITA_000069003-RA, PITA_000070091-RA, PITA_000070288-RA, PITA_000070338-RA, PITA_000070363-RA, PITA_000070364-RA, PITA_000070448-RA, PITA_000070604-RA, PITA_000071102-RA, PITA_000071142-RA, PITA_000071143-RA, PITA_000071150-RA, PITA_000071411-RA, PITA_000071802-RA, PITA_000071810-RA, PITA_000072013-RA, PITA_000072099-RA, PITA_000072646-RA, PITA_000072652-RA, PITA_000072709-RA, PITA_000073142-RA, PITA_000073547-RA, PITA_000073613-RA, PITA_000073851-RA, PITA_000073888-RA, PITA_000074204-RA, PITA_000074612-RA, PITA_000074614-RA, PITA_000074708-RA, PITA_000074853-RA, PITA_000075063-RA, PITA_000075110-RA, PITA_000075203-RA, PITA_000075488-RA, PITA_000075585-RA, PITA_000075788-RA, PITA_000075901-RA, PITA_000075965-RA, PITA_000076245-RA, PITA_000076560-RA, PITA_000076925-RA, PITA_000077002-RA, PITA_000077012-RA, PITA_000077267-RA, PITA_000078352-RA, PITA_000078355-RA, PITA_000078556-RA, PITA_000078678-RA, PITA_000078883-RA, PITA_000079384-RA, PITA_000079471-RA, PITA_000079608-RA, PITA_000079715-RA, PITA_000079763-RA, PITA_000080108-RA, PITA_000080128-RA, PITA_000080390-RA, PITA_000080425-RA, PITA_000080597-RA, PITA_000080668-RA, PITA_000080741-RA, PITA_000081015-RA, PITA_000081120-RA, PITA_000081211-RA, PITA_000081290-RA, PITA_000081323-RA, PITA_000081408-RA, PITA_000081420-RA, PITA_000081421-RA, PITA_000081468-RA, PITA_000081575-RA, PITA_000081970-RA, PITA_000082031-RA, PITA_000082672-RA, PITA_000082732-RA, PITA_000082899-RA, PITA_000082906-RA, PITA_000083049-RA, PITA_000083227-RA, PITA_000083789-RA, PITA_000083864-RA, PITA_000084122-RA, PITA_000084358-RA, PITA_000084695-RA, PITA_000084838-RA, PITA_000084840-RA, PITA_000084884-RA, PITA_000085015-RA, PITA_000085453-RA, PITA_000085787-RA, PITA_000086235-RA, PITA_000086242-RA, PITA_000086380-RA, PITA_000086597-RA, PITA_000086742-RA, PITA_000086915-RA, PITA_000087154-RA, PITA_000087211-RA, PITA_000087392-RA, PITA_000087508-RA, PITA_000087537-RA, PITA_000087561-RA, PITA_000087665-RA, PITA_000087873-RA, PITA_000087950-RA, PITA_000088016-RA, PITA_000088212-RA, PITA_000088629-RA, PITA_000088642-RA, PITA_000089087-RA, PITA_000089313-RA, PITA_000089314-RA, PITA_000089315-RA, PITA_000089328-RA, PITA_000089555-RA, PITA_000089666-RA, PITA_000090005-RA, PITA_000090075-RA, PITA_000090342-RA, PITA_000090431-RA, PITA_000090552-RA, PITA_000090556-RA, PITA_000091024-RA, PITA_000091169-RA, PITA_000091958-RA, PITA_000092170-RA, PITA_000092476-RA, PITA_000092522-RA, PITA_000092527-RA, PITA_000092718-RA, PITA_000092827-RA, PITA_000093010-RA, PITA_000093430-RA, PITA_000093616-RA, PITA_000093955-RA, PITA_000094298-RA, PITA_000094377-RA, PITA_000094495-RA, PITA_000094894-RA, PITA_000094991-RA, PITA_000094992-RA, PITA_000095029-RA, PITA_000095126-RA, PITA_000095437-RA, PITA_000095543-RA, PITA_000095793-RA, PITA_000096156-RA, PITA_000096233-RA, PITA_000096490-RA, PITA_000096514-RA, PITA_000096575-RA, PITA_000096576-RA